A KEGG organism pathway
Organism: Pleionea litopenaei (Prokaryotes > Bacteria > other Gammaproteobacteria > Pleionea)
Derived from the reference map by orthology, which does not show that the pathway is active here.

Genes:
* rppH (Q9312_11080): RNA pyrophosphohydrolase [K08311; EC 3.6.1.-]
* rne (Q9312_02015): ribonuclease E [K08300; EC 3.1.26.12]
* rhlB (Q9312_12260): ATP-dependent RNA helicase RhlB [K03732; EC 5.6.2.7]
* eno (Q9312_06380): phosphopyruvate hydratase [K01689; EC 4.2.1.11]
* pnp (Q9312_15060): polyribonucleotide nucleotidyltransferase [K00962; EC 2.7.7.8]
* Q9312_00135: DEAD/DEAH box helicase [K11927; EC 5.6.2.7]
* rnr (Q9312_07370): ribonuclease R [K12573; EC 3.1.13.1]
* Q9312_07710: DEAD/DEAH box helicase [K05592; EC 5.6.2.7]
* recQ (Q9312_18530): DNA helicase RecQ [K03654; EC 5.6.2.4]
* rho (Q9312_12250): transcription termination factor Rho [K03628]
* dnaK (Q9312_14060): molecular chaperone DnaK [K04043]
* groL (Q9312_13875): chaperonin GroEL [K04077; EC 5.6.1.7]
* hfq (Q9312_08745): RNA chaperone Hfq [K03666]
* ppk1 (Q9312_12275): polyphosphate kinase 1 [K00937; EC 2.7.4.1]
* pcnB (Q9312_09725): polynucleotide adenylyltransferase PcnB [K00970; EC 2.7.7.19]

The pathway described above: RNA degradation - Pleionea litopenaei
KEGG pathway plei03018
Class: Genetic Information Processing > Folding, sorting and degradation
